Tricarboxylic acid cycle in Pacificimonas flava

Class: Carbohydrate metabolism. Proteins placed by automatic annotation (unreviewed entries).

Sub-pathway: isocitrate from oxaloacetate
Step 1 of 2: citrate synthase (unknown stereospecificity) (EC 2.3.3.16); citrate (Si)-synthase (EC 2.3.3.1). Genes: C725_0526 (M2TS20), B5C34_11940 (A0A219B6V3)
  oxaloacetate + acetyl-CoA + H2O = citrate + CoA + H(+) [RHEA:16845]
Step 2 of 2: aconitate hydratase (EC 4.2.1.3); 2-methylisocitrate dehydratase (EC 4.2.1.99). Genes: C725_1405 (M2TA88), B5C34_03105 (A0A219B2F0)
  citrate = D-threo-isocitrate [RHEA:10336]
  (2S,3R)-3-hydroxybutane-1,2,3-tricarboxylate = 2-methyl-cis-aconitate + H2O [RHEA:17941]

Sub-pathway: succinate from succinyl-CoA (ligase route)
Step 1 of 1: succinate--CoA ligase (ADP-forming) (EC 6.2.1.5); succinate--CoA ligase (GDP-forming) (EC 6.2.1.4). Genes: sucD (C725_1778, M2U435), sucD (B5C34_01105, A0A219B1I3)
  succinate + ATP + CoA = succinyl-CoA + ADP + phosphate [RHEA:17661]
  GTP + succinate + CoA = succinyl-CoA + GDP + phosphate [RHEA:22120]
Step 1 of 1: succinate--CoA ligase (ADP-forming) (EC 6.2.1.5); succinate--CoA ligase (GDP-forming) (EC 6.2.1.4); malate--CoA ligase (EC 6.2.1.9). Genes: sucC (C725_1777, M2U3X8), sucC (B5C34_01110, A0A219B229)
  succinate + ATP + CoA = succinyl-CoA + ADP + phosphate [RHEA:17661]
  GTP + succinate + CoA = succinyl-CoA + GDP + phosphate [RHEA:22120]
  (S)-malate + ATP + CoA = (S)-malyl-CoA + ADP + phosphate [RHEA:26193]

Sub-pathway: fumarate from succinate (eukaryal route)
Step 1 of 1: succinate dehydrogenase (EC 1.3.5.1). Genes: C725_0219 (M2TCC7), C725_0527 (M2U9F6), B5C34_11470 (A0A219B8E8), B5C34_11930 (A0A219B8M0)
  a quinone + succinate = fumarate + a quinol [RHEA:40523]

Sub-pathway: (S)-malate from fumarate
Step 1 of 1: fumarate hydratase (EC 4.2.1.2). Genes: fumC (C725_1322, M2TNW2), fumC (B5C34_05680, A0A219B404)
  (S)-malate = fumarate + H2O [RHEA:12460]

Not placed at a step:
Other members. Genes: C725_0528 (M2U9C5), B5C34_11925 (A0A219B6V5)
